One subsystem of EMBL GEMs Microbacterium trichothecenolyticum DSM 8608, a genome-scale metabolic model of Microbacterium trichothecenolyticum DSM 8608: 3 reactions and 1 gene.
The model file names no subsystems; reactions are grouped by the subsystem or pathway that their identifiers have in BiGG, VMH, KEGG or MetaCyc, so a group may be only a fragment of its pathway.

1. Mannase
   H2O + Mannotetraose → D-Mannose + Mannotriose (beta-1,4)  (cytosol)
   Genes: WP_045300792.1

2. Mannase
   H2O + Mannotriose (beta-1,4) → D-Mannose + Mannobiose (beta-1,4)  (cytosol)
   Genes: WP_045300792.1

3. Mannase
   H2O + Mannobiose (beta-1,4) → 2 D-Mannose  (cytosol)
   Genes: WP_045300792.1

Subsystem: Mannan Metabolism